LPS lipid A biosynthesis in Lutibacter profundi

Class: Bacterial outer membrane biogenesis. Proteins placed by automatic annotation (unreviewed entries).

Member: UDP-3-O-(3-hydroxymyristoyl)glucosamine N-acyltransferase (EC 2.3.1.191). Genes: lpxD (Lupro_01655, A0A0X8G4S5), lpxD (Lupro_04610, A0A0X8G8T9)
  a UDP-3-O-[(3R)-3-hydroxyacyl]-alpha-D-glucosamine + a (3R)-hydroxyacyl-[ACP] = a UDP-2-N,3-O-bis[(3R)-3-hydroxyacyl]-alpha-D-glucosamine + holo-[ACP] + H(+) [RHEA:53836]
